Thiamine biosynthesis in Escherichia coli K-12 sub MG1655

Genome GCF_000005845.2 (Gammaproteobacteria); 9 of 11 orthologous groups present.

- ThiC, 4-amino-2-methyl-5-hydroxymethylpyrimidine (HMP) synthase ThiC (COG0422; EC 4.1.99.17): b3994 (NP_418422.1, 631 aa)
  5-amino-1-(5-phospho-beta-D-ribosyl)imidazole + S-adenosyl-L-methionine = 4-amino-2-methyl-5-(phosphooxymethyl)pyrimidine + CO + 5'-deoxyadenosine + formate + L-methionine + 3 H(+)
- ThiD, Hydroxymethylpyrimidine/phosphomethylpyrimidine kinase (COG0351; EC 2.7.1.49;EC 2.7.4.7): b2103 (NP_416606.1, 266 aa)
  4-amino-5-hydroxymethyl-2-methylpyrimidine + ATP = 4-amino-2-methyl-5-(phosphooxymethyl)pyrimidine + ADP + H(+); 4-amino-2-methyl-5-(phosphooxymethyl)pyrimidine + ATP = 4-amino-2-methyl-5-(diphosphooxymethyl)pyrimidine + ADP
- ThiS, Sulfur carrier protein ThiS (COG2104): b4407 (YP_026279.1, 66 aa)
- ThiE, Thiamine monophosphate synthase (COG0352; EC 2.5.1.3): b3993 (NP_418421.1, 211 aa)
  (1) 2-[(2R,5Z)-2-carboxy-4-methylthiazol-5(2H)-ylidene]ethyl phosphate + 4-amino-2-methyl-5-(diphosphooxymethyl)pyrimidine + 2 H(+) = thiamine phosphate + CO2 + diphosphate. (2) 2-(2-carboxy-4-methylthiazol-5-yl)ethyl phosphate + 4-amino-2-methyl-5-(diphosphooxymethyl)pyrimidine + 2 H(+) = thiamine phosphate + CO2 + diphosphate. (3) 4-methyl-5-(2-phosphooxyethyl)-thiazole + 4-amino-2-methyl-5-(diphosphooxymethyl)pyrimidine + H(+) = thiamine phosphate + diphosphate
- ThiI, Adenylyl- and sulfurtransferase ThiI (COG0301; EC 2.8.1.4): b0423 (NP_414957.1, 482 aa)
  [ThiI sulfur-carrier protein]-S-sulfanyl-L-cysteine + a uridine in tRNA + 2 reduced [2Fe-2S]-[ferredoxin] + ATP + H(+) = [ThiI sulfur-carrier protein]-L-cysteine + a 4-thiouridine in tRNA + 2 oxidized [2Fe-2S]-[ferredoxin] + AMP + diphosphate
- ThiG, Thiazole synthase ThiGH, ThiG subunit (COG2022; EC 2.8.1.10): b3991 (NP_418418.2, 256 aa)
  [ThiS sulfur-carrier protein]-C-terminal-Gly-aminoethanethioate + 2-iminoacetate + 1-deoxy-D-xylulose 5-phosphate = [ThiS sulfur-carrier protein]-C-terminal Gly-Gly + 2-[(2R,5Z)-2-carboxy-4-methylthiazol-5(2H)-ylidene]ethyl phosphate + 2 H2O + H(+)
- ThiH, 2-iminoacetate synthase ThiH (COG1060; EC 4.1.99.19): b3990 (NP_418417.1, 377 aa)
  L-tyrosine + S-adenosyl-L-methionine + NADPH = 2-iminoacetate + 4-methylphenol + 5'-deoxyadenosine + L-methionine + NADP(+)
- ThiL, Thiamine monophosphate kinase (COG0611; EC 2.7.4.16): b0417 (NP_414951.1, 325 aa)
  thiamine phosphate + ATP = thiamine diphosphate + ADP
- ThiM, Hydroxyethylthiazole kinase (COG2145; EC 2.7.1.50): b2104 (NP_416607.1, 262 aa)
  5-(2-hydroxyethyl)-4-methylthiazole + ATP = 4-methyl-5-(2-phosphooxyethyl)-thiazole + ADP + H(+)
Not found in this genome: ThiN (COG1564), ThiR (COG1992)
